Reactions with no subsystem in Aeromonas bestiarum
Subsystem of Aeromonas_bestiarum_S27_bc27_testmultiplegenomes (TheMEMOLab/SalmonMicrobialGenomeAtlas_SMGA), a genome-scale metabolic model of Aeromonas bestiarum. It holds 20 reactions and 55 genes.

- ADP [cytosol] + 4 proton [extracellular space] + hydrogenphosphate [cytosol] <=> ATP [cytosol] + Water [cytosol] + 3 proton [cytosol]. ATP synthase (four protons for one ATP) (EC 3.6.3.14), encoded by Aeromonas_bestiarum_S27_bc27__testmultiplegenomes.RAST.CDS.3116 or Aeromonas_bestiarum_S27_bc27__testmultiplegenomes.RAST.CDS.3115 or (Aeromonas_bestiarum_S27_bc27__testmultiplegenomes.RAST.CDS.3119 and Aeromonas_bestiarum_S27_bc27__testmultiplegenomes.RAST.CDS.3113 and Aeromonas_bestiarum_S27_bc27__testmultiplegenomes.RAST.CDS.3121 and Aeromonas_bestiarum_S27_bc27__testmultiplegenomes.RAST.CDS.3118 and Aeromonas_bestiarum_S27_bc27__testmultiplegenomes.RAST.CDS.3120 and Aeromonas_bestiarum_S27_bc27__testmultiplegenomes.RAST.CDS.3117) or Aeromonas_bestiarum_S27_bc27__testmultiplegenomes.RAST.CDS.3114.
- 3 (2,3-Dihydroxybenzoyl)adenylate + 3 L-seryl-AMP => 6 AMP + Enterochelin + 9 proton in the cytosol. enterochelin synthase, encoded by Aeromonas_bestiarum_S27_bc27__testmultiplegenomes.RAST.CDS.879.
- Formate [cytosol] + 3 proton [cytosol] + Ubiquinone-8 [cytosol] => Carbon dioxide [cytosol] + 2 proton [extracellular space] + Ubiquinol-8 [cytosol]. formate dehydrogenase (quinone-8: 2 protons) (EC 1.2.2.1), encoded by Aeromonas_bestiarum_S27_bc27__testmultiplegenomes.RAST.CDS.4442 and (Aeromonas_bestiarum_S27_bc27__testmultiplegenomes.RAST.CDS.903 or Aeromonas_bestiarum_S27_bc27__testmultiplegenomes.RAST.CDS.904).
- proton + Nicotinamide adenine dinucleotide phosphate - reduced + Riboflavin => Nicotinamide adenine dinucleotide phosphate + Reduced riboflavin in the cytosol. flavin reductase (EC 1.5.1.30, 1.5.1.41), encoded by Aeromonas_bestiarum_S27_bc27__testmultiplegenomes.RAST.CDS.3161.
- proton + Nicotinamide adenine dinucleotide - reduced + Riboflavin => Nicotinamide adenine dinucleotide + Reduced riboflavin in the cytosol. flavin reductase (NAD) (EC 1.5.1.36, 1.5.1.41), encoded by Aeromonas_bestiarum_S27_bc27__testmultiplegenomes.RAST.CDS.3161.
- Reduced ferredoxin + Nicotinamide adenine dinucleotide phosphate => Oxidized ferredoxin + proton + Nicotinamide adenine dinucleotide phosphate - reduced in the cytosol. frdo (EC 1.18.1.2), encoded by Aeromonas_bestiarum_S27_bc27__testmultiplegenomes.RAST.CDS.3833.
- Hydrogen [cytosol] + 2 proton [cytosol] + Ubiquinone-8 [cytosol] => 2 proton [extracellular space] + Ubiquinol-8 [cytosol]. hydrogenase (ubiquinone-8: 2 protons), encoded by Aeromonas_bestiarum_S27_bc27__testmultiplegenomes.RAST.CDS.913 and Aeromonas_bestiarum_S27_bc27__testmultiplegenomes.RAST.CDS.914 and Aeromonas_bestiarum_S27_bc27__testmultiplegenomes.RAST.CDS.912 and Aeromonas_bestiarum_S27_bc27__testmultiplegenomes.RAST.CDS.915 and (Aeromonas_bestiarum_S27_bc27__testmultiplegenomes.RAST.CDS.2404 or Aeromonas_bestiarum_S27_bc27__testmultiplegenomes.RAST.CDS.2).
- proton + Nicotinamide adenine dinucleotide - reduced + Ubiquinone-8 => Nicotinamide adenine dinucleotide + Ubiquinol-8 in the cytosol. NADH dehydrogenase (ubiquinone-8 ), encoded by (Aeromonas_bestiarum_S27_bc27__testmultiplegenomes.RAST.CDS.3359 or Aeromonas_bestiarum_S27_bc27__testmultiplegenomes.RAST.CDS.390) or Aeromonas_bestiarum_S27_bc27__testmultiplegenomes.RAST.CDS.3837 or Aeromonas_bestiarum_S27_bc27__testmultiplegenomes.RAST.CDS.2382.
- 4.5 proton [cytosol] + Nicotinamide adenine dinucleotide - reduced [cytosol] + Ubiquinone-8 [cytosol] => 3.5 proton [extracellular space] + Nicotinamide adenine dinucleotide [cytosol] + Ubiquinol-8 [cytosol]. NADH dehydrogenase (ubiquinone-8 & 3.5 protons) (EC 1.6.5.3), encoded by Aeromonas_bestiarum_S27_bc27__testmultiplegenomes.RAST.CDS.151 and Aeromonas_bestiarum_S27_bc27__testmultiplegenomes.RAST.CDS.154 and Aeromonas_bestiarum_S27_bc27__testmultiplegenomes.RAST.CDS.158 and Aeromonas_bestiarum_S27_bc27__testmultiplegenomes.RAST.CDS.155 and Aeromonas_bestiarum_S27_bc27__testmultiplegenomes.RAST.CDS.159 and Aeromonas_bestiarum_S27_bc27__testmultiplegenomes.RAST.CDS.149 and Aeromonas_bestiarum_S27_bc27__testmultiplegenomes.RAST.CDS.156 and Aeromonas_bestiarum_S27_bc27__testmultiplegenomes.RAST.CDS.153 and Aeromonas_bestiarum_S27_bc27__testmultiplegenomes.RAST.CDS.152 and Aeromonas_bestiarum_S27_bc27__testmultiplegenomes.RAST.CDS.148 and Aeromonas_bestiarum_S27_bc27__testmultiplegenomes.RAST.CDS.158 and Aeromonas_bestiarum_S27_bc27__testmultiplegenomes.RAST.CDS.157 and Aeromonas_bestiarum_S27_bc27__testmultiplegenomes.RAST.CDS.160 and Aeromonas_bestiarum_S27_bc27__testmultiplegenomes.RAST.CDS.150.
- 2-Demethylmenaquinone 8 + proton + Nicotinamide adenine dinucleotide - reduced => 2-Demethylmenaquinol 8 + Nicotinamide adenine dinucleotide in the cytosol. NADH dehydrogenase (demethylmenaquinone-8 & 0 protons), encoded by Aeromonas_bestiarum_S27_bc27__testmultiplegenomes.RAST.CDS.3359 or Aeromonas_bestiarum_S27_bc27__testmultiplegenomes.RAST.CDS.390.
- 2 proton [cytosol] + Nitrate [cytosol] + Ubiquinol-8 [cytosol] => Water [cytosol] + 2 proton [extracellular space] + Nitrite [cytosol] + Ubiquinone-8 [cytosol]. Nitrate reductase (Ubiquinol-8), encoded by (Aeromonas_bestiarum_S27_bc27__testmultiplegenomes.RAST.CDS.4690 and Aeromonas_bestiarum_S27_bc27__testmultiplegenomes.RAST.CDS.4692 and Aeromonas_bestiarum_S27_bc27__testmultiplegenomes.RAST.CDS.4689 and Aeromonas_bestiarum_S27_bc27__testmultiplegenomes.RAST.CDS.4691) or (Aeromonas_bestiarum_S27_bc27__testmultiplegenomes.RAST.CDS.4657 and Aeromonas_bestiarum_S27_bc27__testmultiplegenomes.RAST.CDS.4658 and Aeromonas_bestiarum_S27_bc27__testmultiplegenomes.RAST.CDS.4656 and Aeromonas_bestiarum_S27_bc27__testmultiplegenomes.RAST.CDS.4659) or Aeromonas_bestiarum_S27_bc27__testmultiplegenomes.RAST.CDS.2196.
- 5 proton + 3 Nicotinamide adenine dinucleotide - reduced + Nitrite => 2 Water + 3 Nicotinamide adenine dinucleotide + Ammonium in the cytosol. nitrite Reductase (NADH) (EC 1.7.1.15, 1.7.1.4), encoded by (Aeromonas_bestiarum_S27_bc27__testmultiplegenomes.RAST.CDS.3303 or Aeromonas_bestiarum_S27_bc27__testmultiplegenomes.RAST.CDS.2190) and (Aeromonas_bestiarum_S27_bc27__testmultiplegenomes.RAST.CDS.3302 or Aeromonas_bestiarum_S27_bc27__testmultiplegenomes.RAST.CDS.2189) and Aeromonas_bestiarum_S27_bc27__testmultiplegenomes.RAST.CDS.2196.
- 5 proton + 3 Nicotinamide adenine dinucleotide phosphate - reduced + Nitrite => 2 Water + 3 Nicotinamide adenine dinucleotide phosphate + Ammonium in the cytosol. Nitrite reductase (NADP) (EC 1.7.1.4), encoded by (Aeromonas_bestiarum_S27_bc27__testmultiplegenomes.RAST.CDS.3302 or Aeromonas_bestiarum_S27_bc27__testmultiplegenomes.RAST.CDS.2189) or (Aeromonas_bestiarum_S27_bc27__testmultiplegenomes.RAST.CDS.2190 or Aeromonas_bestiarum_S27_bc27__testmultiplegenomes.RAST.CDS.3303).
- 6 Ferricytochrome c + 2 Water + Ammonium <=> 6 Ferrocytochrome C + 8 proton + Nitrite in the cytosol. Cytochrome c nitrite reductase, encoded by Aeromonas_bestiarum_S27_bc27__testmultiplegenomes.RAST.CDS.460.
- ATP + Diphosphate => ADP + triphosphate(5-) in the cytosol. polyphosphate kinase, encoded by Aeromonas_bestiarum_S27_bc27__testmultiplegenomes.RAST.CDS.1428.
- ATP + hydrogenphosphate <=> ADP + Diphosphate in the cytosol. polyphosphate kinase, encoded by Aeromonas_bestiarum_S27_bc27__testmultiplegenomes.RAST.CDS.1428.
- proton + Menaquinone 8 + Nicotinamide adenine dinucleotide - reduced => Menaquinol 8 + Nicotinamide adenine dinucleotide in the cytosol. NADH dehydrogenase (menaquinone-8 & 0 protons), encoded by Aeromonas_bestiarum_S27_bc27__testmultiplegenomes.RAST.CDS.3359 or Aeromonas_bestiarum_S27_bc27__testmultiplegenomes.RAST.CDS.390.
- 2 proton [cytosol] + Menaquinol 8 [cytosol] + Nitrate [cytosol] => Water [cytosol] + 2 proton [extracellular space] + Menaquinone 8 [cytosol] + Nitrite [cytosol]. Nitrate reductase (Menaquinol-8), encoded by (Aeromonas_bestiarum_S27_bc27__testmultiplegenomes.RAST.CDS.4657 and Aeromonas_bestiarum_S27_bc27__testmultiplegenomes.RAST.CDS.4658 and Aeromonas_bestiarum_S27_bc27__testmultiplegenomes.RAST.CDS.4659 and Aeromonas_bestiarum_S27_bc27__testmultiplegenomes.RAST.CDS.4656) or Aeromonas_bestiarum_S27_bc27__testmultiplegenomes.RAST.CDS.2196 or (Aeromonas_bestiarum_S27_bc27__testmultiplegenomes.RAST.CDS.2190 or Aeromonas_bestiarum_S27_bc27__testmultiplegenomes.RAST.CDS.3303).
- 0.00280616 10-Formyltetrahydrofolate + 0.00280616 2-Demethylmenaquinone 8 + 0.00280616 5-Methyltetrahydrofolate + 0.00280616 acyl carrier protein + 0.0250106 Peptidoglycan polymer (n subunits) + 0.00280616 Adenosylcobalamin + 0.427934 L-alanine + 0.00280616 S-Adenosyl-L-methionine + 0.246697 L-arginine + 0.200831 L-asparagine + 0.200831 L-aspartate + 40.1102 ATP + 0.00280616 Biotin + 0.00280616 calcium(2+) + 0.00280616 Chloride + 0.0311453 cardiolipin (tetraoctadecanoyl, n-C18:0) + 0.00280616 Coenzyme A + 0.00280616 Co2+ + 0.0250106 core oligosaccharide lipid A + 0.0841036 CTP + 0.00280616 Cu2+ + 0.0761465 L-cysteine + 0.0128473 dATP + 0.0191908 dCTP + 0.0191908 dGTP + DNA replication + 0.0128473 dTTP + 0.00280616 Flavin adenine dinucleotide oxidized + 0.00280616 Fe2+ + 0.00280616 Fe3+ + 0.00280616 FMN + 0.219088 L-glutamine + 0.219088 L-glutamate + 0.50987 Glycine + 0.00280616 Reduced glutathione + 0.135407 GTP + 35.5403 Water + 0.0792636 L-histidine + 0.241799 L-isoleucine + 0.00280616 potassium + 0.375389 L-leucine + 0.285438 L-lysine + 0.127801 L-methionine + 0.00280616 magnesium + 0.00280616 Mn2+ + 0.00280616 Menaquinone 8 + 0.00280616 Nicotinamide adenine dinucleotide + 0.00280616 Nicotinamide adenine dinucleotide phosphate + 0.0311453 phosphatidylethanolamine (dioctadecanoyl, n-C18:0) + 0.0311453 Phosphatidylglycerol (dioctadecanoyl, n-C18:0) + 0.154519 L-phenylalanine + 0.00280616 Protoheme + 0.184355 L-proline + Protein biosynthesis + 0.00280616 Putrescine + 0.00280616 Pyridoxal 5-phosphate + 0.00280616 Ubiquinone-8 + 0.00280616 Riboflavin + RNA transcription + 0.179456 L-serine + 0.00280616 Siroheme + 0.00280616 sulfate + 0.00280616 Spermidine + 0.00280616 5,6,7,8-Tetrahydrofolate + 0.00280616 Thiamine diphosphate + 0.211073 L-threonine + 0.0472019 L-tryptophan + 0.120677 L-tyrosine + 0.00280616 UDP-N-acetyl-alpha-D-glucosamine(2-) + 0.0250106 Undecaprenyl diphosphate + 0.0908319 UTP + 0.352233 L-valine + 0.00280616 Zinc => 0.0250106 Peptidoglycan polymer (n-1 subunits) + 40 ADP + 0.00280616 apoprotein + Produced biomass + 0.00280616 Cobinamide + 0.00280616 5,6-Dimethylbenzimidazole + 40 proton + 39.9972 hydrogenphosphate + 0.484594 Diphosphate in the cytosol. bio1, no gene assigned.
- proton + Menaquinol 8 + Trimethylamine N-oxide => Water + Menaquinone 8 + trimethylamine in the cytosol. Trimethylamine N-oxide reductase (menaquinol 8), encoded by Aeromonas_bestiarum_S27_bc27__testmultiplegenomes.RAST.CDS.3385 or Aeromonas_bestiarum_S27_bc27__testmultiplegenomes.RAST.CDS.3384.